Response to iron deficiency

Organism: Dioscorea rotundata
Source: Plant Reactome R-DRO-9025714

Inferred computationally, by protein orthology, from the curated rice pathway; names of forms and residue numbers follow that pathway's proteins.

Part of: Inorganic nutrients metabolism
Contains the pathways:
- Mugineic acid biosynthesis (followed by: Iron uptake and transport in root vascular system)
- Iron uptake and transport in root vascular system

Members (sub-pathways included) (7): DRNTG_29238, LOC120259221, LOC120263466, LOC120263638, LOC120279163, LOC120283539, LOC120283914